Organism: Acetonema longum DSM 6540. Proteins placed by automatic annotation (unreviewed entries).

Sub-pathway: 2-dehydro-3-deoxy-D-gluconate from pectin
Step 4 of 5: 5-dehydro-4-deoxy-D-glucuronate isomerase (EC 5.3.1.17). Genes: kduI (ALO_12995, F7NKI5)
  5-dehydro-4-deoxy-D-glucuronate = 3-deoxy-D-glycero-2,5-hexodiulosonate [RHEA:23896]

Pathway: pectin degradation (glycan metabolism) in Acetonema longum DSM 6540.
